L-methionine biosynthesis via salvage pathway in Marininema mesophilum

Class: Amino-acid biosynthesis. Proteins placed by automatic annotation (unreviewed entries).

Other members. Genes: SAMN05444487_101123 (A0A1H2Q6B3)
